MapMan bin: Lipid metabolism > sphingolipid biosynthesis > ceramide synthase (LOH)
Species: Setaria italica
Database: MapMan bin assignment (PLAZA 5.0)
Identifier: 5.4.6
Parent bin: Lipid metabolism > sphingolipid biosynthesis

Genes assigned to this bin (4):
Seita.1G211000, Seita.1G304800, Seita.2G190100, Seita.9G456200
